Organism: Durio zibethinus
Source: MapMan bin assignment (PLAZA 5.0)

Module N (8):
Duzib138G0925 Duzib268G1394 Duzib133G0192 Duzib133G1400 Duzib248G0225 Duzib138G1611 Duzib251G0884 Duzib211G0655

Module Q (5):
Duzib187G1343, Duzib052G0763, Duzib132G1254, Duzib168G0013, Duzib150G0652

Non-core modules (64):
Duzib041G0756, Duzib041G0789, Duzib052G0156, Duzib052G0771, Duzib068G0128, Duzib068G0917, Duzib084G0289, Duzib084G0333, Duzib084G0409, Duzib084G0509, Duzib084G1430, Duzib093G0478, Duzib093G0667, Duzib093G1077, Duzib093G1593, Duzib106G0454, Duzib114G0920, Duzib116G0676, Duzib116G0823, Duzib128G0155, Duzib128G1035, Duzib128G1036, Duzib132G0617, Duzib132G1204, Duzib133G0073,
Duzib133G0273, Duzib133G0295, Duzib133G1303, Duzib138G0050, Duzib138G0325, Duzib138G0488, Duzib147G0123, Duzib147G0901, Duzib150G0394, Duzib150G1019, Duzib151G0641, Duzib151G0876, Duzib168G1737, Duzib168G1921, Duzib168G1989, Duzib170G0040, Duzib170G0221, Duzib177G0619, Duzib177G0654, Duzib187G0265, Duzib192G0253, Duzib205G0217, Duzib205G0602, Duzib205G0879, Duzib205G1156,
Duzib205G1322, Duzib205G1856, Duzib211G0376, Duzib212G0284, Duzib212G0467, Duzib212G0558, Duzib235G0800, Duzib248G0639, Duzib251G0424, Duzib251G0426, Duzib251G0939, Duzib264G0075, Duzib264G0522, Duzib268G1003

Assembly (1):
Duzib093G1673

MapMan bin: Cellular respiration > oxidative phosphorylation > NADH dehydrogenase complex
Identifier: 2.4.1
Parent bin: Cellular respiration > oxidative phosphorylation
Child terms with annotated genes: Cellular respiration > oxidative phosphorylation > NADH dehydrogenase complex > module N (electron input) (8); Cellular respiration > oxidative phosphorylation > NADH dehydrogenase complex > module Q (electron output) (5); Cellular respiration > oxidative phosphorylation > NADH dehydrogenase complex > non-core modules (64); Cellular respiration > oxidative phosphorylation > NADH dehydrogenase complex > assembly (1)
